N-acetylmuramate degradation in Kordia algicida OT-1

Class: Amino-sugar metabolism. Proteins placed by automatic annotation (unreviewed entries).

Member: N-acetylmuramic acid 6-phosphate etherase (EC 4.2.1.126). Genes: murQ (KAOT1_08543, A9DZ06)
  N-acetyl-D-muramate 6-phosphate + H2O = N-acetyl-D-glucosamine 6-phosphate + (R)-lactate [RHEA:26410]
